Type VI secretion system in Vibrio parahaemolyticus RIMD 2210633 RIMD 2210633 sub RIMD 2210633

Genome GCF_000196095.1 (Gammaproteobacteria); 16 of 25 orthologous groups present.

- TssA, Type VI secretion system cap component TssA/VasJ/EvfE, contains ImpA_N domain (COG3515): VP_RS06805 (WP_005480735.1, 524 aa), VP_RS06845 (WP_005480614.1, 431 aa), VP_RS20145 (WP_005480330.1, 373 aa)
- TssB, Type VI secretion system sheath component TssB/VipA/Hcp2 (COG3516): VP_RS06810 (WP_005480589.1, 168 aa), VP_RS20140 (WP_005463809.1, 176 aa)
- TssC, Type VI secretion system sheath component TssC/VipB (COG3517): VP_RS06815 (WP_005480731.1, 491 aa), VP_RS20130 (WP_005480259.1, 503 aa), VP_RS20135 (WP_005463811.1, 497 aa)
- TssD, Type VI secretion system tube protein TssD/Hcp (COG3157): VP_RS06770 (WP_005480650.1, 172 aa), VP_RS20100 (WP_005375967.1, 159 aa)
- TssE, Type VI secretion system baseplate component TssE (COG3518): VP_RS06820 (WP_005480585.1, 136 aa), VP_RS20120 (WP_005463817.1, 154 aa)
- TssF, Type VI secretion system baseplate component TssF/VasA (COG3519): VP_RS06825 (WP_005480666.1, 582 aa), VP_RS20115 (WP_005463819.1, 607 aa)
- TssG, Type VI secretion system baseplate component TssG (COG3520): VP_RS06830 (WP_005480692.1, 332 aa), VP_RS20110 (WP_005480294.1, 321 aa)
- TssI, Type VI secretion system spike component VgrG/TssI (COG3501): VP_RS06775 (WP_005480708.1, 692 aa), VP_RS20095 (WP_005480263.1, 611 aa)
- TssJ, Type VI secretion system outer membrane lipoprotein TssJ/VasD/EvfM/SciN (COG3521): VP_RS06860 (WP_011105829.1, 166 aa), VP_RS20175 (WP_005463795.1, 151 aa)
- TssK, Type VI secretion system baseplate component TssK/ImpJ/VasE (COG3522): VP_RS06865 (WP_005480714.1, 441 aa), VP_RS20170 (WP_005463797.1, 441 aa)
- TssL, Type VI secretion system membrane component TssL/VasF/DotU (COG3455): VP_RS06870 (WP_005449458.1, 263 aa), VP_RS20165 (WP_005463799.1, 430 aa)
- TssM, Type VI secretion system membrane component TssM/ImcF/VasK (COG3523): VP_RS06840 (WP_005480685.1, 1129 aa), VP_RS20160 (WP_005463801.1, 1172 aa)
- Fha1, Type VI secretion system component, contains N-terminal FHA domain (COG3456): VP_RS06855 (WP_005480584.1, 504 aa), VP_RS20180 (WP_005463793.1, 398 aa)
- PAAR, Type VI secretion system tip component, contains N-terminal Pro-Ala-Ala-Arg (PAAR) domain (COG4104): VP_RS20090 (WP_005499010.1, 96 aa)
- TagF, Type VI secretion system regulator TagF/ImpM/SciT (COG3913): VP_RS20155 (WP_005463803.1, 231 aa)
- TagJ, Type VI secretion system component TagJ/ImpE (COG4455): VP_RS20125 (WP_005463815.1, 265 aa)
Not found in this genome: TssN (COG6047), TssO (COG6048), TagO (COG6040), Tai4 (COG6045), Tsi6 (COG6042), Tsi6 (COG6043), TsiV (COG6046), Tae4 (COG6044), VasL (COG6041)
